# Other glycan degradation - Mangifera indica (mango)
KEGG pathway minc00511
Organism: Mangifera indica (mango) (Eukaryotes > Plants > Eudicots > Sumac family)
Genes are placed on KEGG's reference pathway by orthology. The organism may not use every step.
Class: Metabolism > Glycan biosynthesis and metabolism

Genes:
  123193048: beta-galactosidase [K01190; EC 3.2.1.23]
  123217501: probable alpha-mannosidase At5g13980 [K01191; EC 3.2.1.24]
  123221767: alpha-mannosidase isoform X1 [K01191; EC 3.2.1.24]
  123223228: alpha-mannosidase At3g26720-like isoform X1 [K01191; EC 3.2.1.24]
  123223230: alpha-mannosidase At3g26720-like isoform X1 [K01191; EC 3.2.1.24]
  123223232: probable alpha-mannosidase At5g13980 [K01191; EC 3.2.1.24]
  123197461: alpha-L-fucosidase 1-like [K01206; EC 3.2.1.51]
  123225467: alpha-L-fucosidase 1-like [K01206; EC 3.2.1.51]
  123225468: alpha-L-fucosidase 1-like [K01206; EC 3.2.1.51]
  123225752: alpha-L-fucosidase 1 [K01206; EC 3.2.1.51]
  123226470: alpha-L-fucosidase 1-like [K01206; EC 3.2.1.51]
  123228122: cytosolic endo-beta-N-acetylglucosaminidase 1-like [K01227; EC 3.2.1.96]
  123224777: probable isoaspartyl peptidase/L-asparaginase 3 isoform X1 [K01444; EC 3.5.1.26]
  123205790: beta-galactosidase 17-like isoform X1 [K12309; EC 3.2.1.23]
  123218125: beta-galactosidase 17-like [K12309; EC 3.2.1.23]
  123196933: beta-hexosaminidase 2-like isoform X1 [K12373; EC 3.2.1.52]
  123218114: beta-hexosaminidase 3-like [K12373; EC 3.2.1.52]
  123218216: beta-hexosaminidase 3-like [K12373; EC 3.2.1.52]
  123218230: beta-hexosaminidase 3-like [K12373; EC 3.2.1.52]
  123220851: beta-hexosaminidase 2-like [K12373; EC 3.2.1.52]
  123227415: beta-hexosaminidase 3-like [K12373; EC 3.2.1.52]
  123227874: beta-hexosaminidase 1 [K12373; EC 3.2.1.52]
  123213771: alpha-L-fucosidase 2-like isoform X1 [K15923; EC 3.2.1.51]
  123214605: alpha-L-fucosidase 2-like isoform X1 [K15923; EC 3.2.1.51]
  123214654: alpha-L-fucosidase 2-like [K15923; EC 3.2.1.51]
  123193279: non-lysosomal glucosylceramidase-like isoform X1 [K17108; EC 3.2.1.45]
  123207146: non-lysosomal glucosylceramidase-like isoform X1 [K17108; EC 3.2.1.45]
  123211567: non-lysosomal glucosylceramidase-like [K17108; EC 3.2.1.45]
  123214751: non-lysosomal glucosylceramidase-like [K17108; EC 3.2.1.45]
  123220709: LOW QUALITY PROTEIN: non-lysosomal glucosylceramidase [K17108; EC 3.2.1.45]
  123228913: non-lysosomal glucosylceramidase-like isoform X1 [K17108; EC 3.2.1.45]
